A KEGG organism pathway
Organism: Capsulimonas corticalis (Prokaryotes > Bacteria > Armatimonadota > Capsulimonas)
Projected from a reference pathway through KEGG orthologs, so not all of it need apply to this organism.

Reactions:
- L-Lysine <=> D-Lysine (R00460, EC 5.1.1.10). Catalysed by amino-acid racemase: CCAX7_006470.
- [Dihydrolipoyllysine-residue succinyltransferase] S-glutaryldihydrolipoyllysine => Glutaryl-CoA. Glutaryl-CoA + Enzyme N6-(dihydrolipoyl)lysine <=> CoA + [Dihydrolipoyllysine-residue succinyltransferase] S-glutaryldihydrolipoyllysine (R02571, EC 2.3.1.61). Catalysed by 2-oxoglutarate dehydrogenase E2 component (dihydrolipoamide succinyltransferase): CCAX7_39000.
- Enzyme N6-(dihydrolipoyl)lysine => Enzyme N6-(lipoyl)lysine. Enzyme N6-(dihydrolipoyl)lysine + NAD+ <=> Enzyme N6-(lipoyl)lysine + NADH + H+ (R07618, EC 1.8.1.4). Catalysed by dihydrolipoyl dehydrogenase: CCAX7_38290.
- Cadaverine => 5-Aminopentanal. Cadaverine + 2-Oxoglutarate <=> 5-Aminopentanal + L-Glutamate (R12214, EC 2.6.1.82). Catalysed by putrescine aminotransferase: argD_3 (CCAX7_65620).

Name of this pathway: Lysine degradation - Capsulimonas corticalis
KEGG pathway ccot00310
Class: Metabolism > Amino acid metabolism
